A KEGG organism pathway
Organism: Gordonia jinghuaiqii (Prokaryotes > Bacteria > Actinomycetota > Gordonia)
The steps and any description are KEGG's general ones. This genome's genes are matched to them by orthology.

Genes
- H1R19_06970: 5-formyltetrahydrofolate cyclo-ligase [K01934; EC 6.3.3.2]
- H1R19_10485: dihydrofolate reductase [K00287; EC 1.5.1.3]
- H1R19_08000: serine hydroxymethyltransferase [K00600; EC 2.1.2.1]
- H1R19_09260: serine hydroxymethyltransferase [K00600; EC 2.1.2.1]
- H1R19_10480: thymidylate synthase [K00560; EC 2.1.1.45]
- metH (H1R19_11745): methionine synthase [K00548; EC 2.1.1.13]

The pathway described above: Folate transport and metabolism - Gordonia jinghuaiqii
KEGG pathway gji04981
Class: Organismal Systems > Digestive system
